DNA damage response > DNA damage sensing and signalling > DNA damage checkpoint activation > 9-1-1 DNA damage sensor complex > component RAD1-LIKE
Miscanthus sinensis, MapMan bin assignment (PLAZA 5.0)

Identifier: 14.1.3.2.2
Parent bin: DNA damage response > DNA damage sensing and signalling > DNA damage checkpoint activation > 9-1-1 DNA damage sensor complex

Genes assigned to this bin (2):
- Misin19G003500
- Misin18G016600
